# Human immunodeficiency virus 1 infection - Bos javanicus (banteng)
KEGG pathway bjv05170
Organism: Bos javanicus (banteng) (Eukaryotes > Animals > Mammals > Artiodactyla)
Genes are placed on KEGG's reference pathway by orthology. The organism may not use every step.
Only part of this genome's gene assignments is listed here.
Class: Human Diseases > Infectious disease: viral

[Interactions and regulation (reference wiring, genes placed by orthology)]
  Key: -> activation, -| inhibition, => induced expression, =| repressed expression, --- binding, -+- dissociation, ..> indirect effect, -/- lost interaction, ... state change.
  FBXW11 group (FBXW11, BTRC, CUL1, 133246788 [CUL1]) -| CD4 (ubiquitination)
  CXCR4 -> GNAI2/GNAI3/GNAI1; GNA11/133252724 [GNAQ]; GNB1 group (GNB1, GNB5, GNG5, GNG7, GNG10, GNG11, GNG13)
  CXCR4 -> TNF (indirect effect)
  GNAI2/GNAI3/GNAI1 -> PIK3CD group (PIK3CD, PIK3CA, PIK3CB, PIK3R1, PIK3R3, PIK3R2)
  PIK3CD group -> PTK2; KRAS/NRAS
  PIK3CD group -> Phosphatidylinositol-3,4,5-trisphosphate
  Phosphatidylinositol-3,4,5-trisphosphate -> AKT3/AKT2/AKT1
  AKT3/AKT2/AKT1 -| BAD (phosphorylation)
  AKT3/AKT2/AKT1 -> MTOR; NFKB1/RELA (indirect effect)
  MTOR -> RPS6KB1/RPS6KB2 (phosphorylation)
  NFKB1/RELA -> FOS/JUN (indirect effect)
  PTK2 -> PTK2B
  PTK2B --- PXN; CRKL/CRK
  KRAS/NRAS -> RAF1
  RAF1 -> MAP2K1/MAP2K2 (phosphorylation)
  MAP2K1/MAP2K2 -> MAPK1/MAPK3 (phosphorylation)
  GNA11/133252724 [GNAQ] -> PLCG1/PLCG2
  PLCG1/PLCG2 -> D-myo-Inositol 1,4,5-trisphosphate; Diacylglycerol
  Diacylglycerol -> PRKCA/PRKCB/PRKCG (indirect effect)
  D-myo-Inositol 1,4,5-trisphosphate -> ITPR1/ITPR2
  TNF -> TNFRSF1B
  TNFRSF1B -| BCL2L1 (indirect effect)
  GNB1 group -> RAC2
  RAC2 -> PAK2/PAK3/PAK6
  PAK2/PAK3/PAK6 -> LIMK2
  LIMK2 -> CFL2/CFL1
  CCR5 -> GNAI2/GNAI3/GNAI1; GNA11/133252724 [GNAQ]; GNB1 group
  CCR5 -> TNF (indirect effect)
  Calcium cation -> 133233461 [CALM]; PRKCA/PRKCB/PRKCG
  133233461 [CALM] --- PPP3CB group (PPP3CB, PPP3CA, PPP3CC, PPP3R2, PPP3R1)
  PPP3CB group -> NFATC1 group (NFATC1, NFATC2, NFATC3, NFATC4) (dephosphorylation)
  TLR2 -> MYD88
  MYD88 -> IRAK4
  IRAK4 -> TRAF6/133256875 [TRAF6]
  TRAF6/133256875 [TRAF6] -> the complex of MAP3K7 + TAB1 + TAB2
  the complex of MAP3K7 + TAB1 + TAB2 -> CHUK/IKBKB/IKBKG
  the complex of MAP3K7 + TAB1 + TAB2 -> MAPK1/MAPK3; MAPK14 group (MAPK14, MAPK13, MAPK12, MAPK11); MAPK8/MAPK10/MAPK9 (indirect effect)
  MAPK14 group -> FOS/JUN
  FOS/JUN => TNF
  NFKB1/RELA => 133252533 [IFNA]/133253385 [IFNA]; TNF
  TBK1 -> IRF3 (phosphorylation)
  IRF3 => 133252533 [IFNA]/133253385 [IFNA]; SAMHD1
  TNF -> TNFRSF1A
  TNFRSF1A -> the complex of RIPK1 + TRADD + TRAF5; the complex of FADD + TRADD
  the complex of FADD + TRADD -> CASP8
  CASP8 -> CASP3
  the complex of RIPK1 + TRADD + TRAF5 + TRAF2 -> CHUK/IKBKB/IKBKG; MAP2K3; MAP2K7
  MAP2K7 -> MAPK8/MAPK10/MAPK9 (phosphorylation)
  MAPK8/MAPK10/MAPK9 -> FOS/JUN
  MAP2K3 -> MAPK14 group (phosphorylation)
  FASLG -> FAS
  FAS -> the complex of FADD + TRADD
  BAD -| BCL2
  BCL2 -| BAX; BAK1
  CASP9 -> CASP3
  the complex of CUL4B/CUL4A + DDB1 + DCAF1 -> ATR (indirect effect)
  ATR -> CHEK1 (phosphorylation)
  CD247/133261814 [CD3G]/133261815 [CD3D] -| FASLG (indirect effect)
  TAP1/TAP2 --- the complex of PDIA3 + CALR

[Genes]
  PIK3CD (133227815): phosphatidylinositol-4,5-bisphosphate 3-kinase catalytic subunit alpha/beta/delta [K00922; EC 2.7.1.153]
  PIK3CA (133246704): phosphatidylinositol-4,5-bisphosphate 3-kinase catalytic subunit alpha/beta/delta [K00922; EC 2.7.1.153]
  PIK3CB (133249688): phosphatidylinositol-4,5-bisphosphate 3-kinase catalytic subunit alpha/beta/delta [K00922; EC 2.7.1.153]
  PLCG1 (133259725): phosphatidylinositol phospholipase C, gamma-1 [K01116; EC 3.1.4.11]
  CDK1 (133240374): cyclin-dependent kinase 1 [K02087; EC 2.7.11.22, 2.7.11.23]
  BAD (133241390): Bcl-2-antagonist of cell death [K02158]
  BAX (133230911): apoptosis regulator BAX [K02159]
  BCL2 (133237830): apoptosis regulator Bcl-2 [K02161]
  133233461: calmodulin-alpha-like [K02183]
  CASP3 (133239873): caspase 3 [K02187; EC 3.4.22.56]
  CHEK1 (133241173): serine/threonine-protein kinase CHEK1 [K02216; EC 2.7.11.1]
  FADD (133241586): FAS-associated death domain protein [K02373]
  NFKB1 (133249306): nuclear factor NF-kappa-B p105 subunit [K02580]
  PIK3R1 (133233505): phosphoinositide-3-kinase regulatory subunit alpha/beta/delta [K02649]
  PIK3R3 (133244661): phosphoinositide-3-kinase regulatory subunit alpha/beta/delta [K02649]
  PIK3R2 (133250392): phosphoinositide-3-kinase regulatory subunit alpha/beta/delta [K02649]
  PRKCA (133232989): classical protein kinase C alpha type [K02677; EC 2.7.11.13]
  RIPK1 (133236783): receptor-interacting serine/threonine-protein kinase 1 [K02861; EC 2.7.11.1]
  TNF (133236889): tumor necrosis factor superfamily, member 2 [K03156]
  TNFRSF1A (133248262): tumor necrosis factor receptor superfamily member 1A [K03158]
  TRADD (133230304): tumor necrosis factor receptor type 1-associated DEATH domain protein [K03171]
  TRAF2 (133257791): TNF receptor-associated factor 2 [K03173; EC 2.3.2.27]
  TRAF6 (133226980): TNF receptor-associated factor 6 [K03175; EC 2.3.2.27]
  133256875: TNF receptor-associated factor 6 [K03175; EC 2.3.2.27]
  CUL1 (133246598): cullin 1 [K03347]
  133246788: cullin 1 [K03347]
  FBXW11 (133233420): F-box and WD-40 domain protein 1/11 [K03362]
  BTRC (133239310): F-box and WD-40 domain protein 1/11 [K03362]
  133239174: elongin-C [K03872]
  ELOC (133260541): elongin-C [K03872]
  ELOB (133238146): elongin-B [K03873]
  133238556: elongin-B [K03873]
  CCR5 (133235479): C-C chemokine receptor type 5 [K04180]
  CXCR4 (133260564): C-X-C chemokine receptor type 4 [K04189]
  PPP3CB (133240473): serine/threonine-protein phosphatase 2B catalytic subunit [K04348; EC 3.1.3.16]
  PPP3CA (133249319): serine/threonine-protein phosphatase 2B catalytic subunit [K04348; EC 3.1.3.16]
  PPP3CC (133253335): serine/threonine-protein phosphatase 2B catalytic subunit [K04348; EC 3.1.3.16]
  RAF1 (133235543): RAF proto-oncogene serine/threonine-protein kinase [K04366; EC 2.7.11.1]
  MAP2K1 (133255661): mitogen-activated protein kinase kinase 1 [K04368; EC 2.7.12.2]
  MAP2K2 (133250870): mitogen-activated protein kinase kinase 2 [K04369; EC 2.7.12.2]
  MAPK1 (133229177): mitogen-activated protein kinase 1/3 [K04371; EC 2.7.11.24]
  MAPK3 (133238450): mitogen-activated protein kinase 1/3 [K04371; EC 2.7.11.24]
  FOS (133254987): proto-oncogene protein c-fos [K04379]
  FASLG (133227752): tumor necrosis factor ligand superfamily member 6 [K04389]
  FAS (133239139): tumor necrosis factor receptor superfamily member 6 [K04390]
  CASP8 (133227120): caspase 8 [K04398; EC 3.4.22.61]
  CASP9 (133227983): caspase 9 [K04399; EC 3.4.22.62]
  TAB1 (133248402): TAK1-binding protein 1 [K04403]
  TAB2 (133254141): TAK1-binding protein 2 [K04404]
  PAK2 (133244618): p21-activated kinase 2 [K04410; EC 2.7.11.1]
  MAP3K7 (133253948): mitogen-activated protein kinase kinase kinase 7 [K04427; EC 2.7.11.25]
  MAP2K7 (133250747): mitogen-activated protein kinase kinase 7 [K04431; EC 2.7.12.2]
  MAP2K3 (133232201): mitogen-activated protein kinase kinase 3 [K04432; EC 2.7.12.2]
  CRKL (133229190): C-crk adapter molecule crk [K04438]
  CRK (133231904): C-crk adapter molecule crk [K04438]
  MAPK8 (133240572): mitogen-activated protein kinase 8/9/10 (c-Jun N-terminal kinase) [K04440; EC 2.7.11.24]
  MAPK10 (133249809): mitogen-activated protein kinase 8/9/10 (c-Jun N-terminal kinase) [K04440; EC 2.7.11.24]
  MAPK9 (133250268): mitogen-activated protein kinase 8/9/10 (c-Jun N-terminal kinase) [K04440; EC 2.7.11.24]
  MAPK14 (133236154): p38 MAP kinase [K04441; EC 2.7.11.24]
  MAPK13 (133236156): p38 MAP kinase [K04441; EC 2.7.11.24]
  MAPK12 (133248575): p38 MAP kinase [K04441; EC 2.7.11.24]
  MAPK11 (133248576): p38 MAP kinase [K04441; EC 2.7.11.24]
  NFATC1 (133237428): nuclear factor of activated T-cells, cytoplasmic 1 [K04446]
  JUN (133244514): transcription factor AP-1 [K04448]
  AKT3 (133227689): RAC serine/threonine-protein kinase [K04456; EC 2.7.11.1]
  AKT2 (133230605): RAC serine/threonine-protein kinase [K04456; EC 2.7.11.1]
  AKT1 (133234666): RAC serine/threonine-protein kinase [K04456; EC 2.7.11.1]
  CHUK (133239280): inhibitor of nuclear factor kappa-B kinase subunit alpha [K04467; EC 2.7.11.10]
  GNB1 (133227933): guanine nucleotide-binding protein G(I)/G(S)/G(T) subunit beta-1 [K04536]
  GNB5 (133254641): guanine nucleotide-binding protein subunit beta-5 [K04539]
  GNG5 (133244378): guanine nucleotide-binding protein G(I)/G(S)/G(O) subunit gamma-5 [K04542]
  GNG7 (133250926): guanine nucleotide-binding protein G(I)/G(S)/G(O) subunit gamma-7 [K04543]
  GNG10 (133253157): guanine nucleotide-binding protein G(I)/G(S)/G(O) subunit gamma-10 [K04545]
  GNG11 (133245833): guanine nucleotide-binding protein G(I)/G(S)/G(O) subunit gamma-11 [K04546]
  GNG13 (133238056): guanine nucleotide-binding protein G(I)/G(S)/G(O) subunit gamma-13 [K04547]
  BCL2L1 (133259562): Bcl-2-like 1 (apoptosis regulator Bcl-X) [K04570]
  GNAI2 (133235379): guanine nucleotide-binding protein G(i) subunit alpha [K04630]
  GNAI3 (133244154): guanine nucleotide-binding protein G(i) subunit alpha [K04630]
  GNAI1 (133245990): guanine nucleotide-binding protein G(i) subunit alpha [K04630]
  133252724: guanine nucleotide-binding protein G(q) subunit alpha [K04634]
  GNA11 (133250903): guanine nucleotide-binding protein subunit alpha-11 [K04635]
  RPS6KB1 (133231708): ribosomal protein S6 kinase beta [K04688; EC 2.7.11.1]
  RPS6KB2 (133241528): ribosomal protein S6 kinase beta [K04688; EC 2.7.11.1]
  MYD88 (133235061): myeloid differentiation primary response protein MyD88 [K04729]
  IRAK4 (133247508): interleukin-1 receptor-associated kinase 4 [K04733; EC 2.7.11.1]
  NFKBIA (133233948): NF-kappa-B inhibitor alpha [K04734]
  RELA (133241457): transcription factor p65 [K04735]
  ITPR1 (133235182): inositol 1,4,5-triphosphate receptor type 1 [K04958]
  ITPR2 (133247993): inositol 1,4,5-triphosphate receptor type 2 [K04959]
  TNFRSF1B (133227769): tumor necrosis factor receptor superfamily member 1B [K05141]
  TBK1 (133247597): TANK-binding kinase 1 [K05410; EC 2.7.11.10]
  IRF3 (133230944): interferon regulatory factor 3 [K05411]
  133252533: interferon alpha-1-like [K05414]
  133253385: interferon alpha-G-like [K05414]
  TAP1 (133236068): ATP-binding cassette, subfamily B (MDR/TAP), member 2 [K05653; EC 7.4.2.14]
  TAP2 (133236069): ATP-binding cassette, subfamily B (MDR/TAP), member 3 [K05654; EC 7.4.2.14]
  PTK2 (133260283): focal adhesion kinase 1 [K05725; EC 2.7.10.2]
  PAK3 (133243049): p21-activated kinase 3 [K05733; EC 2.7.11.1]
  PAK6 (133256054): p21-activated kinase 6 [K05735; EC 2.7.11.1]
  LIMK2 (133229103): LIM domain kinase 2 [K05744; EC 2.7.11.1]
  PXN (133228922): paxillin [K05760]
  CFL2 (133234425): cofilin [K05765]
  CFL1 (133241466): cofilin [K05765]
  PLCG2 (133229919): phosphatidylinositol phospholipase C, gamma-2 [K05859; EC 3.1.4.11]
  CCNB1 (133233500): G2/mitotic-specific cyclin-B1 [K05868]
  133243455: G2/mitotic-specific cyclin-B1 [K05868]
  PTK2B (133252905): focal adhesion kinase 2 [K05871; EC 2.7.10.2]
  PPP3R2 (133253092): serine/threonine-protein phosphatase 2B regulatory subunit [K06268]
  PPP3R1 (133257231): serine/threonine-protein phosphatase 2B regulatory subunit [K06268]
  133261815: T-cell surface glycoprotein CD3 delta chain [K06450]
  133261814: T-cell surface glycoprotein CD3 gamma chain [K06452]
  CD247 (133237415): CD3Z antigen, zeta polypeptide [K06453]
  CD4 (133248231): T-cell surface glycoprotein CD4 [K06454]
  ATR (133249340): serine/threonine-protein kinase ATR [K06640; EC 2.7.11.1]
  MTOR (133227796): serine/threonine-protein kinase mTOR [K07203; EC 2.7.11.1]
  IKBKB (133240049): inhibitor of nuclear factor kappa-B kinase subunit beta [K07209; EC 2.7.11.10]
  IKBKG (133242832): inhibitor of nuclear factor kappa-B kinase subunit gamma [K07210]
  KRAS (133248006): GTPase KRas [K07827]
  NRAS (133243503): GTPase NRas [K07828]
  RAC2 (133247934): Ras-related C3 botulinum toxin substrate 2 [K07860]
  PDIA3 (133234481): protein disulfide-isomerase A3 [K08056; EC 5.3.4.1]
  CALR (133250573): calreticulin [K08057]
  TRAF5 (133228150): TNF receptor-associated factor 5 [K09849]
  TLR2 (133228496): toll-like receptor 2 [K10159]
  CUL4B (133242439): cullin 4 [K10609]
  CUL4A (133258640): cullin 4 [K10609]
  DDB1 (133241281): DNA damage-binding protein 1 [K10610]
  DCAF1 (133235697): DDB1- and CUL4-associated factor 1 [K11789; EC 2.7.11.1]
  AP1G1 (133230394): AP-1 complex subunit gamma-1 [K12391]
  AP1B1 (133229053): AP-1 complex subunit beta-1 [K12392]
  AP1S1 (133238673): AP-1 complex subunit sigma 1/2 [K12394]
  AP1S2 (133242091): AP-1 complex subunit sigma 1/2 [K12394]
  BAK1 (133236113): Bcl-2 homologous antagonist/killer [K14021]
  NFATC2 (133259904): nuclear factor of activated T-cells, cytoplasmic 2 isoform X1 [K17332]
  NFATC3 (133230336): nuclear factor of activated T-cells, cytoplasmic 3 [K17333]
  NFATC4 (133255753): nuclear factor of activated T-cells, cytoplasmic 4 [K17334]
  PRKCB (133238399): classical protein kinase C beta type [K19662; EC 2.7.11.13]
  PRKCG (133231035): classical protein kinase C gamma type [K19663; EC 2.7.11.13]
  CCNB2 (133256227): G2/mitotic-specific cyclin-B2 [K21770]
  SAMHD1 (133259675): deoxynucleoside triphosphate triphosphohydrolase SAMHD1 [K22544; EC 3.1.5.-]
